L-isoleucine biosynthesis in Trichophyton violaceum

Class: Amino-acid biosynthesis. Proteins placed by automatic annotation (unreviewed entries).

Sub-pathway: 2-oxobutanoate from L-threonine
Step 1 of 1: threonine ammonia-lyase (EC 4.3.1.19). Genes: A7D00_2430 (A0A178FS44)
  L-threonine = 2-oxobutanoate + NH4(+) [RHEA:22108]

Sub-pathway: L-isoleucine from 2-oxobutanoate
Step 1 of 4: acetolactate synthase (EC 2.2.1.6). Genes: A7D00_1907 (A0A178FNM3)
  2 pyruvate + H(+) = (2S)-2-acetolactate + CO2 [RHEA:25249]
Step 2 of 4: ketol-acid reductoisomerase (NADP(+)) (EC 1.1.1.86); ketol-acid reductoisomerase [NAD(P)(+)] (EC 1.1.1.383). Genes: A7D00_3653 (A0A178FJL0)
  (2R)-2,3-dihydroxy-3-methylbutanoate + NADP(+) = (2S)-2-acetolactate + NADPH + H(+) [RHEA:22068]
  (2R,3R)-2,3-dihydroxy-3-methylpentanoate + NADP(+) = (S)-2-ethyl-2-hydroxy-3-oxobutanoate + NADPH + H(+) [RHEA:13493]
Step 3 of 4: dihydroxy-acid dehydratase (EC 4.2.1.9). Genes: A7D00_4752 (A0A178FFH0)
  (2R)-2,3-dihydroxy-3-methylbutanoate = 3-methyl-2-oxobutanoate + H2O [RHEA:24809]
  (2R,3R)-2,3-dihydroxy-3-methylpentanoate = (S)-3-methyl-2-oxopentanoate + H2O [RHEA:27694]
Step 3 of 4: dihydroxy-acid dehydratase (EC 4.2.1.9). Genes: A7D00_3627 (A0A178FL97)
  (2R,3R)-2,3-dihydroxy-3-methylpentanoate = (S)-3-methyl-2-oxopentanoate + H2O [RHEA:27694]
  (2R)-2,3-dihydroxy-3-methylbutanoate = 3-methyl-2-oxobutanoate + H2O [RHEA:24809]

Not placed at a step:
Other members. Genes: A7D00_5002 (A0A178FF51)
